Organism: Mus musculus
Source: Rat Genome Database disease ontology annotations
Evidence codes: ISO sequence orthology

Genes annotated directly (1):
- Foxl2 (forkhead box L2): ISO from ClinVar PMID:11175783; ISO from CTD PMID:16219626

Disease: Blepharophimosis Syndrome Type 1
Identifier: DOID:9003489
Synonyms: blepharophimosis, ptosis, and epicanthus inversus type I; blepharophimosis, ptosis, and epicanthus inversus type I, autosomal recessive; blepharophimosis, ptosis, epicanthus inversus type 1; blepharophimosis, ptosis, epicanthus inversus with ovarian failure; BPES, type I; BPES, type I, autosomal recessive
Parent terms: is a premature menopause; is a blepharophimosis, ptosis, and epicanthus inversus syndrome
